Heme A biosynthesis in Bacillus thuringiensis

Class: Porphyrin-containing compound metabolism. Proteins placed by automatic annotation (unreviewed entries).

Sub-pathway: heme A from heme O
Step 1 of 1: heme a synthase (EC 1.17.99.9). Genes: ctaA (CAB88_20175, A0A1B1LAU4)
  Fe(II)-heme o + 2 A + H2O = Fe(II)-heme a + 2 AH2 [RHEA:63388]
